Aromatic amino acid biosynthesis in Collinsella aerofaciens C11

Genome GCF_003856815.1 (Actinomycetota); 11 of 23 orthologous groups present.

- AroGA, 3-deoxy-D-arabino-heptulosonate 7-phosphate (DAHP) synthase (COG2876; EC 2.5.1.54): CV096_RS04245 (WP_117840306.1, 340 aa)
  D-erythrose 4-phosphate + phosphoenolpyruvate + H2O = 7-phospho-2-dehydro-3-deoxy-D-arabino-heptonate + phosphate
- AroG1, 3-deoxy-D-arabino-heptulosonate 7-phosphate (DAHP) synthase (COG0722; EC 2.5.1.54): CV096_RS08460 (WP_124786516.1, 343 aa)
  D-erythrose 4-phosphate + phosphoenolpyruvate + H2O = 7-phospho-2-dehydro-3-deoxy-D-arabino-heptonate + phosphate
- AroB, 3-dehydroquinate synthetase (COG0337; EC 4.2.3.4): CV096_RS04235 (WP_124786127.1, 368 aa), CV096_RS05380 (WP_117820255.1, 369 aa)
  7-phospho-2-dehydro-3-deoxy-D-arabino-heptonate = 3-dehydroquinate + phosphate
- AroQ, 3-dehydroquinate dehydratase (COG0757; EC 4.2.1.10): CV096_RS04210 (WP_124786123.1, 145 aa)
  3-dehydroquinate = 3-dehydroshikimate + H2O
- AroE, Shikimate 5-dehydrogenase (COG0169; EC 1.1.1.25): CV096_RS04215 (WP_124786124.1, 416 aa)
  shikimate + NADP(+) = 3-dehydroshikimate + NADPH + H(+)
- AroK, Shikimate kinase (COG0703; EC 2.7.1.71): CV096_RS04215 (WP_124786124.1, 416 aa), CV096_RS05385 (WP_124786218.1, 177 aa)
  shikimate + ATP = 3-phosphoshikimate + ADP + H(+)
- AroA, 5-enolpyruvylshikimate-3-phosphate synthase (COG0128; EC 2.5.1.19): CV096_RS04230 (WP_118094275.1, 439 aa)
  3-phosphoshikimate + phosphoenolpyruvate = 5-O-(1-carboxyvinyl)-3-phosphoshikimate + phosphate
- AroC, Chorismate synthase (COG0082; EC 4.2.3.5): CV096_RS04225 (WP_124786126.1, 365 aa)
  5-O-(1-carboxyvinyl)-3-phosphoshikimate = chorismate + phosphate
- PheA, Chorismate mutase (COG1605; EC 5.4.99.5): CV096_RS04220 (WP_124786125.1, 381 aa)
  chorismate = prephenate
- PheA2, Prephenate dehydratase (COG0077; EC 4.2.1.51): CV096_RS04220 (WP_124786125.1, 381 aa)
  prephenate + H(+) = 3-phenylpyruvate + CO2 + H2O
- TyrA, Prephenate dehydrogenase (COG0287; EC 1.3.1.12): CV096_RS04240 (WP_117564237.1, 304 aa)
  prephenate + NAD(+) = 3-(4-hydroxyphenyl)pyruvate + CO2 + NADH
Not found in this genome: AroG2 (COG3200), AroD (COG0710), AroK2 (COG1685), AroH (COG4401), TrpE (COG0147), PabA (COG0512), TrpD (COG0547), TrpF (COG0135), TrpC (COG0134), TrpA (COG0159), TrpB (COG0133), TrpB2 (COG1350)
